Organism: Aureimonas pseudogalii. Proteins placed by automatic annotation (unreviewed entries).

Sub-pathway: D-ribose 5-phosphate from D-ribulose 5-phosphate (non-oxidative stage)
Step 1 of 1: ribose-5-phosphate isomerase (EC 5.3.1.6). Genes: rpiA (GGR04_002994, A0A7W6MKQ1)
  aldehydo-D-ribose 5-phosphate = D-ribulose 5-phosphate [RHEA:14657]

Sub-pathway: D-glyceraldehyde 3-phosphate and beta-D-fructose 6-phosphate from D-ribose 5-phosphate and D-xylulose 5-phosphate (non-oxidative stage)
Step 2 of 3: transaldolase (EC 2.2.1.2). Genes: tal (GGR04_003219, A0A7W6H689)
  D-sedoheptulose 7-phosphate + D-glyceraldehyde 3-phosphate = D-erythrose 4-phosphate + beta-D-fructose 6-phosphate [RHEA:17053]

Sub-pathway: D-ribulose 5-phosphate from D-glucose 6-phosphate (oxidative stage)
Step 1 of 3: glucose-6-phosphate dehydrogenase (NADP(+)) (EC 1.1.1.49); glucose-6-phosphate dehydrogenase [NAD(P)(+)] (EC 1.1.1.363). Genes: zwf (GGR04_000834, A0A7W6E962), zwf (GGR04_000892, A0A7W6E970)
  D-glucose 6-phosphate + NADP(+) = 6-phospho-D-glucono-1,5-lactone + NADPH + H(+) [RHEA:15841]
Step 2 of 3: 6-phosphogluconolactonase (EC 3.1.1.31). Genes: pgl (GGR04_000835, A0A7W6E9Z5)
  6-phospho-D-glucono-1,5-lactone + H2O = 6-phospho-D-gluconate + H(+) [RHEA:12556]
Step 3 of 3: phosphogluconate dehydrogenase (NADP(+)-dependent, decarboxylating) (EC 1.1.1.44). Genes: GGR04_000327 (A0A7W6EAK8)
  6-phospho-D-gluconate + NADP(+) = D-ribulose 5-phosphate + CO2 + NADPH [RHEA:10116]

Not placed at a step:
Other members. Genes: GGR04_000583 (A0A7W6ECG9)

Pathway: pentose phosphate pathway (carbohydrate degradation) in Aureimonas pseudogalii.
